# Chromatin organisation > post-translational histone modification > histone acetylation > NuA4 histone acetyltransferase complex > assembly platform > platform component EAF1

Organism: Lotus japonicus
Source: MapMan bin assignment (MapMan store resource 543)

Genes assigned to this bin (2):
- lotjagi1g1v0587600
- lotjagi3g1v0083100

Identifier: 12.3.2.1.2.1
Parent bin: Chromatin organisation > post-translational histone modification > histone acetylation > NuA4 histone acetyltransferase complex > assembly platform
